Organism: Vaccinium macrocarpon
Source: MapMan bin assignment (PLAZA 5.0)

Regulatory (3):
vmacro16484, vmacro11106, vmacro08819

Biogenesis GTPase (2):
vmacro23151, vmacro07832

MapMan bin: Protein biosynthesis > organelle machinery > mitochondrial ribosome > mitochondrial ribosome-associated proteins
Identifier: 17.7.1.3
Parent bin: Protein biosynthesis > organelle machinery > mitochondrial ribosome
Child terms with annotated genes: Protein biosynthesis > organelle machinery > mitochondrial ribosome > mitochondrial ribosome-associated proteins > regulatory protein (PNM1) (3); Protein biosynthesis > organelle machinery > mitochondrial ribosome > mitochondrial ribosome-associated proteins > ribosome biogenesis GTPase (SIN2) (2)
